Solute transport > channels > VIC superfamily > voltage-gated calcium cation channel (TPC)
Triticum turgidum, MapMan bin assignment (PLAZA 5.0)

Identifier: 24.3.2.1
Parent bin: Solute transport > channels > VIC superfamily

Genes assigned to this bin (2):
- TRITD3Av1G178950
- TRITD3Bv1G160130
